Phospholipid metabolism in Halodesulfovibrio spirochaetisodalis

Class: Lipid metabolism. Proteins placed by automatic annotation (unreviewed entries).

Member: acyl phosphate:glycerol-3-phosphate acyltransferase (EC 2.3.1.275). Genes: plsY (SP90_13135, A0A1B7XAD7)
  an acyl phosphate + sn-glycerol 3-phosphate = a 1-acyl-sn-glycero-3-phosphate + phosphate [RHEA:34075]
Member: phosphate acyltransferase (EC 2.3.1.274). Genes: plsX (SP90_09485, A0A1B7XCE6)
  a fatty acyl-[ACP] + phosphate = an acyl phosphate + holo-[ACP] [RHEA:42292]
